AGORA2 Ruminococcaceae bacterium D16: Glycerophospholipid metabolism
Organism: Ruminococcaceae bacterium D16
128 reactions and 15 genes.

- 14-methyl-hexa-decanoyl-ACP + Coenzyme A <=> acyl carrier protein + fa12coa,Anteiso-C17:0 CoA Anteisoheptadecanoyl-CoA in the cytosol. 14-methyl-hexa-decanoyl-ACP[acyl-carrier-protein] transferase (EC 2.3.1.180), encoded by 552398.3.peg.63.
- 2-methylbutanoyl-CoA(4-) + acyl carrier protein <=> 2-methylbutanoyl-ACP,2-methylbutyryl-ACP + Coenzyme A in the cytosol. 2-methylbutanoyl-CoA[acyl-carrier-protein] transferase (EC 2.3.1.180), encoded by 552398.3.peg.63.
- 12-methyl-tetra-decanoyl-ACP + Coenzyme A <=> acyl carrier protein + fa4coa,Anteiso-C15:0 CoA Anteisopentadecanoyl-CoA in the cytosol. 12-methyl-tetra-decanoyl-ACP[acyl-carrier-protein] transferase (EC 2.3.1.180), encoded by 552398.3.peg.63.
- acyl carrier protein + isobutyryl-CoA(4-) <=> 2-methylpropionyl-ACP,isobutyryl-ACP + Coenzyme A in the cytosol. 2-methylpropionyl-CoA[acyl-carrier-protein] transferase (EC 2.3.1.180), encoded by 552398.3.peg.63.
- 14-methyl-pentadecanoyl-ACP + Coenzyme A <=> acyl carrier protein + fa6coa,Iso-C16:0 CoA Isohexadecanoyl-CoA in the cytosol. 14-methyl-pentadecanoyl-ACP[acyl-carrier-protein] transferase (EC 2.3.1.180), encoded by 552398.3.peg.63.
- 15-methyl-hexa-decanoyl-ACP + Coenzyme A <=> acyl carrier protein + fa11coa, Iso-C17:0 CoA Isoheptadecanoyl-CoA in the cytosol. 15-methyl-hexa-decanoyl-ACP[acyl-carrier-protein] transferase (EC 2.3.1.180), encoded by 552398.3.peg.63.
- 13-methyl-tetra-decanoyl-ACP + Coenzyme A <=> acyl carrier protein + fa3coa,Iso-C15:0 CoA Isopentadecanoyl-CoA in the cytosol. 13-methyl-tetra-decanoyl-ACP[acyl-carrier-protein] transferase (EC 2.3.1.180), encoded by 552398.3.peg.63.
- 12-methyl-tridecanoyl-ACP + Coenzyme A <=> acyl carrier protein + fa1coa,Iso-C14:0 CoA Isotetradecanoyl-CoA in the cytosol. 12-methyl-tridecanoyl-ACP[acyl-carrier-protein] transferase (EC 2.3.1.180), encoded by 552398.3.peg.63.
- acyl carrier protein + Isovaleryl-CoA <=> 3-methylbutanoyl-ACP,isovaleryl-ACP + Coenzyme A in the cytosol. 3-methylbutanoyl-CoA[acyl-carrier-protein] transferase (EC 2.3.1.180), encoded by 552398.3.peg.63.
- Coenzyme A + Palmitoyl-ACP (n-C16:0ACP) <=> acyl carrier protein + Palmitoyl-CoA (n-C16:0CoA) in the cytosol. hexadecanoyl-ACP[acyl-carrier-protein] transferase (EC 2.3.1.180), encoded by 552398.3.peg.63.
- Coenzyme A + Octadecanoyl-ACP (n-C18:0ACP) <=> acyl carrier protein + Stearoyl-CoA (n-C18:0CoA) in the cytosol. stearyl-ACP[acyl-carrier-protein] transferase (EC 2.3.1.180), encoded by 552398.3.peg.63.
- Coenzyme A + Myristoyl-ACP (n-C14:0ACP) <=> acyl carrier protein + Tetradecanoyl-CoA (n-C14:0CoA) in the cytosol. tetradecanoyl-ACP[acyl-carrier-protein] transferase (EC 2.3.1.180), encoded by 552398.3.peg.63.
- 1-tetradecanoyl-sn-glycerol 3-phosphate + Tetradecanoyl-CoA (n-C14:0CoA) => Coenzyme A + 1,2-ditetradecanoyl-sn-glycerol 3-phosphate in the cytosol. myristoyl-1-acylglycerol-3-phosphate O-acyltransferase (EC 2.3.1.51), encoded by 552398.3.peg.734.
- CTP + proton + 1,2-ditetradecanoyl-sn-glycerol 3-phosphate => CDP-1,2-ditetradecanoylglycerol + Diphosphate in the cytosol. CDP-diacylglycerol synthetase (n-C14:0) (EC 2.7.7.41), encoded by 552398.3.peg.1044.
- CDP-1,2-ditetradecanoylglycerol + Glycerol 3-phosphate => CMP + proton + Phosphatidylglycerophosphate (ditetradecanoyl, n-C14:0) in the cytosol. Phosphatidylglycerol synthase (n-C14:0) (EC 2.7.8.5), encoded by 552398.3.peg.2988.
- 1-octadecanoyl-sn-glycerol 3-phosphate + Stearoyl-CoA (n-C18:0CoA) => Coenzyme A + 1,2-dioctadecanoyl-sn-glycerol 3-phosphate in the cytosol. stearoyl-1-acylglycerol-3-phosphate O-acyltransferase (EC 2.3.1.51), encoded by 552398.3.peg.734.
- CTP + proton + 1,2-dioctadecanoyl-sn-glycerol 3-phosphate => CDP-1,2-dioctadecanoylglycerol + Diphosphate in the cytosol. CDP-diacylglycerol synthetase (n-C18:0) (EC 2.7.7.41), encoded by 552398.3.peg.1044.
- CDP-1,2-dioctadecanoylglycerol + Glycerol 3-phosphate => CMP + proton + Phosphatidylglycerophosphate (dioctadecanoyl, n-C18:0) in the cytosol. Phosphatidylglycerol synthase (n-C18:0) (EC 2.7.8.5), encoded by 552398.3.peg.2988.
- 1-hexadecanoyl-sn-glycerol 3-phosphate + Palmitoyl-CoA (n-C16:0CoA) => Coenzyme A + 1,2-dihexadecanoyl-sn-glycerol 3-phosphate in the cytosol. palmitoyl-1-acylglycerol-3-phosphate O-acyltransferase (EC 2.3.1.51), encoded by 552398.3.peg.734.
- CTP + proton + 1,2-dihexadecanoyl-sn-glycerol 3-phosphate => CDP-1,2-dihexadecanoylglycerol + Diphosphate in the cytosol. CDP-diacylglycerol synthetase (n-C16:0) (EC 2.7.7.41), encoded by 552398.3.peg.1044.
- CDP-1,2-dihexadecanoylglycerol + Glycerol 3-phosphate => CMP + proton + Phosphatidylglycerophosphate (dihexadecanoyl, n-C16:0) in the cytosol. Phosphatidylglycerol synthase (n-C16:0) (EC 2.7.8.5), encoded by 552398.3.peg.2988.
- 1-isotetradecanoyl-sn-glycerol 3-phosphate (12-methyl-tridecanoyl, iso-C14) + fa1coa,Iso-C14:0 CoA Isotetradecanoyl-CoA => Coenzyme A + proton + 1,2-diisotetradecanoyl-sn-glycerol 3-phosphate (12-methyl-tridecanoyl, iso-C14) in the cytosol. isotetradecanoyl-1-acylglycerol-3-phosphate O-acyltransferase (EC 2.3.1.51), encoded by 552398.3.peg.734.
- CTP + proton + 1,2-diisotetradecanoyl-sn-glycerol 3-phosphate (12-methyl-tridecanoyl, iso-C14) => CDP-1,2-diisotetradecanoylglycerol (12-methyl-tridecanoyl, iso-C14) + Diphosphate in the cytosol. isotetradecanoyl-phosphatidate cytidylyltransferase (EC 2.7.7.41), encoded by 552398.3.peg.1044.
- CDP-1,2-diisotetradecanoylglycerol (12-methyl-tridecanoyl, iso-C14) + Glycerol 3-phosphate => CMP + proton + Phosphatidylglycerophosphate (12-methyltridecanoyl, iso-C14) in the cytosol. isotetradecanoyl-CDPdiacylglycerolsn-glycerol-3-phosphate 3-phosphatidyltransferase (EC 2.7.8.5), encoded by 552398.3.peg.2988.
- Glycerol 3-phosphate + proton + fa1coa,Iso-C14:0 CoA Isotetradecanoyl-CoA => 1-isotetradecanoyl-sn-glycerol 3-phosphate (12-methyl-tridecanoyl, iso-C14) + Coenzyme A in the cytosol. isotetradecanoyl-glycerol-3-phosphate O-acyltransferase (EC 2.3.1.15), encoded by 552398.3.peg.1210 and 552398.3.peg.453.
- 1-isopentadecanoyl-sn-glycerol 3-phosphate (13-methyl-tetradecanoyl, iso-C15) + fa3coa,Iso-C15:0 CoA Isopentadecanoyl-CoA => Coenzyme A + proton + 1,2-diisopentadecanoyl-sn-glycerol 3-phosphate (13-methyl-tetradecanoyl, iso-C15) in the cytosol. isopentadecanoyl-1-acylglycerol-3-phosphate O-acyltransferase (EC 2.3.1.51), encoded by 552398.3.peg.734.
- CTP + proton + 1,2-diisopentadecanoyl-sn-glycerol 3-phosphate (13-methyl-tetradecanoyl, iso-C15) => CDP-1,2-diisopentadecanoylglycerol (13-methyl-tetradecanoyl, iso-C15) + Diphosphate in the cytosol. isopentadecanoyl-phosphatidate cytidylyltransferase (EC 2.7.7.41), encoded by 552398.3.peg.1044.
- CDP-1,2-diisopentadecanoylglycerol (13-methyl-tetradecanoyl, iso-C15) + Glycerol 3-phosphate => CMP + proton + Phosphatidylglycerophosphate (13-methyltetradecanoyl, iso-C15) in the cytosol. isopentadecanoyl-CDPdiacylglycerolsn-glycerol-3-phosphate 3-phosphatidyltransferase (EC 2.7.8.5), encoded by 552398.3.peg.2988.
- Glycerol 3-phosphate + proton + fa3coa,Iso-C15:0 CoA Isopentadecanoyl-CoA => 1-isopentadecanoyl-sn-glycerol 3-phosphate (13-methyl-tetradecanoyl, iso-C15) + Coenzyme A in the cytosol. isopentadecanoyl-glycerol-3-phosphate O-acyltransferase (EC 2.3.1.15), encoded by 552398.3.peg.1210 and 552398.3.peg.453.
- 1-isoheptadecanoyl-sn-glycerol 3-phosphate (15-methyl-hexadecanoyl, iso-C17) + fa11coa, Iso-C17:0 CoA Isoheptadecanoyl-CoA => Coenzyme A + 1,2-diisoheptadecanoyl-sn-glycerol 3-phosphate (15-methyl-hexadecanoyl, iso-C17) in the cytosol. isoheptadecanoyl-1-acylglycerol-3-phosphate O-acyltransferase (EC 2.3.1.51), encoded by 552398.3.peg.734.
- CTP + proton + 1,2-diisoheptadecanoyl-sn-glycerol 3-phosphate (15-methyl-hexadecanoyl, iso-C17) => CDP-1,2-diisoheptadecanoylglycerol (15-methyl-hexadecanoyl, iso-C17) + Diphosphate in the cytosol. isoheptadecanoyl-phosphatidate cytidylyltransferase (EC 2.7.7.41), encoded by 552398.3.peg.1044.
- CDP-1,2-diisoheptadecanoylglycerol (15-methyl-hexadecanoyl, iso-C17) + Glycerol 3-phosphate => CMP + proton + Phosphatidylglycerophosphate (15-methyl-hexadecanoyl, iso-C17) in the cytosol. isoheptadecanoyl-CDPdiacylglycerolsn-glycerol-3-phosphate 3-phosphatidyltransferase (EC 2.7.8.5), encoded by 552398.3.peg.2988.
- Glycerol 3-phosphate + fa11coa, Iso-C17:0 CoA Isoheptadecanoyl-CoA => 1-isoheptadecanoyl-sn-glycerol 3-phosphate (15-methyl-hexadecanoyl, iso-C17) + Coenzyme A in the cytosol. isoheptadecanoyl-glycerol-3-phosphate O-acyltransferase (EC 2.3.1.15), encoded by 552398.3.peg.1210 and 552398.3.peg.453.
- 1-isohexadecanoyl-sn-glycerol 3-phosphate (14-methyl-pentadecanoyl, iso-C16) + fa6coa,Iso-C16:0 CoA Isohexadecanoyl-CoA => Coenzyme A + proton + 1,2-diisohexadecanoyl-sn-glycerol 3-phosphate (14-methyl-pentadecanoyl, iso-C16) in the cytosol. isohexadecanoyl-1-acylglycerol-3-phosphate O-acyltransferase (EC 2.3.1.51), encoded by 552398.3.peg.734.
- CTP + proton + 1,2-diisohexadecanoyl-sn-glycerol 3-phosphate (14-methyl-pentadecanoyl, iso-C16) => CDP-1,2-diisohexadecanoylglycerol (14-methyl-pentadecanoyl, iso-C16) + Diphosphate in the cytosol. isohexadecanoyl-phosphatidate cytidylyltransferase (EC 2.7.7.41), encoded by 552398.3.peg.1044.
- CDP-1,2-diisohexadecanoylglycerol (14-methyl-pentadecanoyl, iso-C16) + Glycerol 3-phosphate => CMP + proton + Phosphatidylglycerophosphate (14-methylpentadecanoyl, iso-C16) in the cytosol. isohexadecanoyl-CDPdiacylglycerolsn-glycerol-3-phosphate 3-phosphatidyltransferase (EC 2.7.8.5), encoded by 552398.3.peg.2988.
- Glycerol 3-phosphate + proton + fa6coa,Iso-C16:0 CoA Isohexadecanoyl-CoA => 1-isohexadecanoyl-sn-glycerol 3-phosphate (14-methyl-pentadecanoyl, iso-C16) + Coenzyme A in the cytosol. isohexadecanoyl-glycerol-3-phosphate O-acyltransferase (EC 2.3.1.15), encoded by 552398.3.peg.1210 and 552398.3.peg.453.
- 1-anteisopentadecanoyl-sn-glycerol 3-phosphate (12-methyl-tetradecanoyl, anteiso-C15) + fa4coa,Anteiso-C15:0 CoA Anteisopentadecanoyl-CoA => Coenzyme A + proton + 1,2-dianteisopentadecanoyl-sn-glycerol 3-phosphate (12-methyl-tetradecanoyl, anteiso-C15) in the cytosol. anteisopentadecanoyl-1-acylglycerol-3-phosphate O-acyltransferase (EC 2.3.1.51), encoded by 552398.3.peg.734.
- CTP + proton + 1,2-dianteisopentadecanoyl-sn-glycerol 3-phosphate (12-methyl-tetradecanoyl, anteiso-C15) => CDP-1,2-dianteisopentadecanoylglycerol (12-methyl-tetradecanoyl, anteiso-C15) + Diphosphate in the cytosol. anteisopentadecanoyl-phosphatidate cytidylyltransferase (EC 2.7.7.41), encoded by 552398.3.peg.1044.
- CDP-1,2-dianteisopentadecanoylglycerol (12-methyl-tetradecanoyl, anteiso-C15) + Glycerol 3-phosphate => CMP + proton + Phosphatidylglycerophosphate (12-methyl-tetradecanoyl, anteiso-C15) in the cytosol. anteisopentadecanoyl-CDPdiacylglycerolsn-glycerol-3-phosphate 3-phosphatidyltransferase (EC 2.7.8.5), encoded by 552398.3.peg.2988.
- fa4coa,Anteiso-C15:0 CoA Anteisopentadecanoyl-CoA + Glycerol 3-phosphate + proton => 1-anteisopentadecanoyl-sn-glycerol 3-phosphate (12-methyl-tetradecanoyl, anteiso-C15) + Coenzyme A in the cytosol. anteisopentadecanoyl-glycerol-3-phosphate O-acyltransferase (EC 2.3.1.15), encoded by 552398.3.peg.1210 and 552398.3.peg.453.
- 1-anteisoheptadecanoyl-sn-glycerol 3-phosphate (14-methyl-hexadecanoyl, anteiso-C17) + fa12coa,Anteiso-C17:0 CoA Anteisoheptadecanoyl-CoA => Coenzyme A + 1,2-dianteisoheptadecanoyl-sn-glycerol 3-phosphate (14-methyl-hexadecanoyl, anteiso-C17) in the cytosol. anteisoheptadecanoyl-1-acylglycerol-3-phosphate O-acyltransferase (EC 2.3.1.51), encoded by 552398.3.peg.734.
- CTP + proton + 1,2-dianteisoheptadecanoyl-sn-glycerol 3-phosphate (14-methyl-hexadecanoyl, anteiso-C17) => CDP-1,2-dianteisoheptadecanoylglycerol (14-methyl-hexadecanoyl, anteiso-C17) + Diphosphate in the cytosol. anteisoheptadecanoyl-phosphatidate cytidylyltransferase (EC 2.7.7.41), encoded by 552398.3.peg.1044.
- CDP-1,2-dianteisoheptadecanoylglycerol (14-methyl-hexadecanoyl, anteiso-C17) + Glycerol 3-phosphate => CMP + proton + Phosphatidylglycerophosphate (14-methyl-hexadecanoyl, anteiso-C17) in the cytosol. anteisoheptadecanoyl-CDPdiacylglycerolsn-glycerol-3-phosphate 3-phosphatidyltransferase (EC 2.7.8.5), encoded by 552398.3.peg.2988.
- fa12coa,Anteiso-C17:0 CoA Anteisoheptadecanoyl-CoA + Glycerol 3-phosphate => 1-anteisoheptadecanoyl-sn-glycerol 3-phosphate (14-methyl-hexadecanoyl, anteiso-C17) + Coenzyme A in the cytosol. anteisoheptadecanoyl-glycerol-3-phosphate O-acyltransferase (EC 2.3.1.15), encoded by 552398.3.peg.1210 and 552398.3.peg.453.
- ATP + Coenzyme A + Pimelate => AMP + Pimeloyl-CoA + Diphosphate in the cytosol. 6-carboxyhexanoate-CoA ligase (EC 6.2.1.14), no gene assigned.
- 2 Phosphatidylglycerol (ditetradecanoyl, n-C14:0) <=> cardiolipin (tetratetradecanoyl, n-C14:0) + Glycerol in the cytosol. myristoyl-cardiolipin synthase (EC 2.7.8.-), encoded by 552398.3.peg.1114.
- 2 Phosphatidylglycerol (dihexadecanoyl, n-C16:0) <=> cardiolipin (tetrahexadecanoyl, n-C16:0) + Glycerol in the cytosol. palmitoyl-cardiolipin synthase (EC 2.7.8.-), encoded by 552398.3.peg.1114.
- 2 Phosphatidylglycerol (dioctadecanoyl, n-C18:0) <=> cardiolipin (tetraoctadecanoyl, n-C18:0) + Glycerol in the cytosol. stearoyl-cardiolipin synthase (EC 2.7.8.-), encoded by 552398.3.peg.1114.
- 2 Phosphatidylglycerol (12-methyl-tetradecanoyl, anteiso-C15) <=> cardiolipin (12-methyl-tetradecanoyl, anteiso-C15) + Glycerol in the cytosol. anteisopentadecanoyl-cardiolipin synthase (EC 2.7.8.-), encoded by 552398.3.peg.1114.
- 2 Phosphatidylglycerol (14-methyl-hexadecanoyl, anteiso-C17) <=> cardiolipin (14-methyl-hexadecanoyl, anteiso-C17) + Glycerol in the cytosol. anteisoheptadecanoyl-cardiolipin synthase (EC 2.7.8.-), encoded by 552398.3.peg.1114.
- 2 Phosphatidylglycerol (12-methyltridecanoyl, iso-C14) <=> cardiolipin (12-methyl-tridecanoyl, iso-C14) + Glycerol in the cytosol. isotetradecanoyl-cardiolipin synthase (EC 2.7.8.-), encoded by 552398.3.peg.1114.
- 2 Phosphatidylglycerol (13-methyltetradecanoyl, iso-C15) <=> cardiolipin (13-methyl-tetradecanoyl, iso-C15) + Glycerol in the cytosol. isopentadecanoyl-cardiolipin synthase (EC 2.7.8.-), encoded by 552398.3.peg.1114.
- 2 Phosphatidylglycerol (14-methylpentadecanoyl, iso-C16) <=> cardiolipin (14-methyl-pentadecanoyl, iso-C16) + Glycerol in the cytosol. isohexadecanoyl-cardiolipin synthase (EC 2.7.8.-), encoded by 552398.3.peg.1114.
- 2 Phosphatidylglycerol (15-methyl-hexadecanoyl, iso-C17) <=> cardiolipin (15-methyl-hexadecanoyl, iso-C17) + Glycerol in the cytosol. isoheptadecanoyl-cardiolipin synthase (EC 2.7.8.-), encoded by 552398.3.peg.1114.
- ATP + Glycerol => ADP + Glycerol 3-phosphate + proton in the cytosol. Glycerol Kinase (EC 2.7.1.30), encoded by 552398.3.peg.1257 or 552398.3.peg.2349.
- Dodecanoyl-ACP (n-C12:0ACP) + Glycerol 3-phosphate => 1-acyl-sn-glycerol 3-phosphate(2-) + acyl carrier protein in the cytosol. glycerol-3-phosphate acyltransferase (C12:0) (EC 2.3.1.15), encoded by 552398.3.peg.1210 and 552398.3.peg.453.
- 1-acyl-sn-glycerol 3-phosphate(2-) + Dodecanoyl-ACP (n-C12:0ACP) => acyl carrier protein + 1,2-didodecanoyl-sn-glycerol 3-phosphate in the cytosol. 1-tetradecanoyl-sn-glycerol 3-phosphate O-acyltransferase (n-C12:0) (EC 2.3.1.51), encoded by 552398.3.peg.734.
- CTP + proton + 1,2-didodecanoyl-sn-glycerol 3-phosphate => CDP-1,2-didodecanoylglycerol + Diphosphate in the cytosol. CDP-diacylglycerol synthetase (n-C12:0) (EC 2.7.7.41), encoded by 552398.3.peg.1044.
- CDP-1,2-didodecanoylglycerol + Glycerol 3-phosphate => CMP + proton + Phosphatidylglycerophosphate (didodecanoyl, n-C12:0) in the cytosol. Phosphatidylglycerol synthase (n-C12:0) (EC 2.7.8.5), encoded by 552398.3.peg.2988.
- 1-acyl-sn-glycerol 3-phosphate(2-) + Water => laurate + Glycerol 3-phosphate + proton in the cytosol. Lysophospholipase L1 (2-acylglycerophosphotidate, n-C12:0) (EC 3.1.1.5), encoded by 552398.3.peg.1712.
- Glycerol 3-phosphate + Myristoyl-ACP (n-C14:0ACP) => 1-tetradecanoyl-sn-glycerol 3-phosphate + acyl carrier protein in the cytosol. glycerol-3-phosphate acyltransferase (C14:0) (EC 2.3.1.15), encoded by 552398.3.peg.1210 and 552398.3.peg.453.
- 1-tetradecanoyl-sn-glycerol 3-phosphate + Myristoyl-ACP (n-C14:0ACP) => acyl carrier protein + 1,2-ditetradecanoyl-sn-glycerol 3-phosphate in the cytosol. 1-tetradecanoyl-sn-glycerol 3-phosphate O-acyltransferase (n-C14:0) (EC 2.3.1.51), encoded by 552398.3.peg.734.
- 1-tetradecanoyl-sn-glycerol 3-phosphate + Water => Glycerol 3-phosphate + proton + tetradecanoate (n-C14:0) in the cytosol. Lysophospholipase L1 (2-acylglycerophosphotidate, n-C14:0) (EC 3.1.1.5), encoded by 552398.3.peg.1712.
- Glycerol 3-phosphate + cis-tetradec-7-enoyl-[acyl-carrier protein] (n-C14:1) => 1-tetradec-7-enoyl-sn-glycerol 3-phosphate + acyl carrier protein in the cytosol. glycerol-3-phosphate acyltransferase (C14:1) (EC 2.3.1.15), encoded by 552398.3.peg.1210 and 552398.3.peg.453.
- 1-tetradec-7-enoyl-sn-glycerol 3-phosphate + cis-tetradec-7-enoyl-[acyl-carrier protein] (n-C14:1) => acyl carrier protein + 1,2-ditetradec-7-enoyl-sn-glycerol 3-phosphate in the cytosol. 1-tetradec-7-enoyl-sn-glycerol 3-phosphate O-acyltransferase (n-C14:1) (EC 2.3.1.51), encoded by 552398.3.peg.734.
- CTP + proton + 1,2-ditetradec-7-enoyl-sn-glycerol 3-phosphate => CDP-1,2-ditetradec-7-enoylglycerol + Diphosphate in the cytosol. CDP-diacylglycerol synthetase (n-C14:1) (EC 2.7.7.41), encoded by 552398.3.peg.1044.
- CDP-1,2-ditetradec-7-enoylglycerol + Glycerol 3-phosphate => CMP + proton + Phosphatidylglycerophosphate (ditetradec-7-enoyl, n-C14:1) in the cytosol. Phosphatidylglycerol synthase (n-C14:1) (EC 2.7.8.5), encoded by 552398.3.peg.2988.
- 1-tetradec-7-enoyl-sn-glycerol 3-phosphate + Water => Glycerol 3-phosphate + proton + tetradecenoate (n-C14:1) in the cytosol. Lysophospholipase L1 (2-acylglycerophosphotidate, n-C14:1) (EC 3.1.1.5), encoded by 552398.3.peg.1712.
- Glycerol 3-phosphate + Palmitoyl-ACP (n-C16:0ACP) => 1-hexadecanoyl-sn-glycerol 3-phosphate + acyl carrier protein in the cytosol. glycerol-3-phosphate acyltransferase (C16:0) (EC 2.3.1.15), encoded by 552398.3.peg.1210 and 552398.3.peg.453.
- 1-hexadecanoyl-sn-glycerol 3-phosphate + Palmitoyl-ACP (n-C16:0ACP) => acyl carrier protein + 1,2-dihexadecanoyl-sn-glycerol 3-phosphate in the cytosol. 1-hexadecanoyl-sn-glycerol 3-phosphate O-acyltransferase (n-C16:0) (EC 2.3.1.51), encoded by 552398.3.peg.734.
- 1-hexadecanoyl-sn-glycerol 3-phosphate + Water => Glycerol 3-phosphate + proton + Hexadecanoate (n-C16:0) in the cytosol. Lysophospholipase L1 (2-acylglycerophosphotidate, n-C16:0) (EC 3.1.1.5), encoded by 552398.3.peg.1712.
- Glycerol 3-phosphate + cis-hexadec-9-enoyl-[acyl-carrier protein] (n-C16:1) => 1-hexadec-9-enoyl-sn-glycerol 3-phosphate + acyl carrier protein in the cytosol. glycerol-3-phosphate acyltransferase (C16:1) (EC 2.3.1.15), encoded by 552398.3.peg.1210 and 552398.3.peg.453.
- 1-hexadec-9-enoyl-sn-glycerol 3-phosphate + cis-hexadec-9-enoyl-[acyl-carrier protein] (n-C16:1) => acyl carrier protein + 1,2-dihexadec-9-enoyl-sn-glycerol 3-phosphate in the cytosol. 1-hexadec-7-enoyl-sn-glycerol 3-phosphate O-acyltransferase (n-C16:1) (EC 2.3.1.51), encoded by 552398.3.peg.734.
- CTP + proton + 1,2-dihexadec-9-enoyl-sn-glycerol 3-phosphate => CDP-1,2-dihexadec-9-enoylglycerol + Diphosphate in the cytosol. CDP-diacylglycerol synthetase (n-C16:1) (EC 2.7.7.41), encoded by 552398.3.peg.1044.
- CDP-1,2-dihexadec-9-enoylglycerol + Glycerol 3-phosphate => CMP + proton + Phosphatidylglycerophosphate (dihexadec-9-enoyl, n-C16:1) in the cytosol. Phosphatidylglycerol synthase (n-C16:1) (EC 2.7.8.5), encoded by 552398.3.peg.2988.
- 1-hexadec-9-enoyl-sn-glycerol 3-phosphate + Water => Glycerol 3-phosphate + proton + Hexadecenoate (n-C16:1) in the cytosol. Lysophospholipase L1 (2-acylglycerophosphotidate, n-C16:1) (EC 3.1.1.5), encoded by 552398.3.peg.1712.
- Glycerol 3-phosphate + Octadecanoyl-ACP (n-C18:0ACP) => 1-octadecanoyl-sn-glycerol 3-phosphate + acyl carrier protein in the cytosol. glycerol-3-phosphate acyltransferase (C18:0) (EC 2.3.1.15), encoded by 552398.3.peg.1210 and 552398.3.peg.453.
- 1-octadecanoyl-sn-glycerol 3-phosphate + Octadecanoyl-ACP (n-C18:0ACP) => acyl carrier protein + 1,2-dioctadecanoyl-sn-glycerol 3-phosphate in the cytosol. 1-octadecanoyl-sn-glycerol 3-phosphate O-acyltransferase (n-C18:0) (EC 2.3.1.51), encoded by 552398.3.peg.734.
- 1-octadecanoyl-sn-glycerol 3-phosphate + Water => Glycerol 3-phosphate + proton + octadecanoate (n-C18:0) in the cytosol. Lysophospholipase L1 (2-acylglycerophosphotidate, n-C18:0) (EC 3.1.1.5), encoded by 552398.3.peg.1712.
- Glycerol 3-phosphate + cis-octadec-11-enoyl-[acyl-carrier protein] (n-C18:1) => 1-octadec-11-enoyl-sn-glycerol 3-phosphate + acyl carrier protein in the cytosol. glycerol-3-phosphate acyltransferase (C18:1) (EC 2.3.1.15), encoded by 552398.3.peg.1210 and 552398.3.peg.453.
- 1-octadec-11-enoyl-sn-glycerol 3-phosphate + cis-octadec-11-enoyl-[acyl-carrier protein] (n-C18:1) => acyl carrier protein + 1,2-dioctadec-11-enoyl-sn-glycerol 3-phosphate in the cytosol. 1-octadec-7-enoyl-sn-glycerol 3-phosphate O-acyltransferase (n-C18:1) (EC 2.3.1.51), encoded by 552398.3.peg.734.
- CTP + proton + 1,2-dioctadec-11-enoyl-sn-glycerol 3-phosphate => CDP-1,2-dioctadec-11-enoylglycerol + Diphosphate in the cytosol. CDP-diacylglycerol synthetase (n-C18:1) (EC 2.7.7.41), encoded by 552398.3.peg.1044.
- CDP-1,2-dioctadec-11-enoylglycerol + Glycerol 3-phosphate => CMP + proton + Phosphatidylglycerophosphate (dioctadec-11-enoyl, n-C18:1) in the cytosol. Phosphatidylglycerol synthase (n-C18:1) (EC 2.7.8.5), encoded by 552398.3.peg.2988.
- 1-octadec-11-enoyl-sn-glycerol 3-phosphate + Water => Glycerol 3-phosphate + proton + octadecenoate (n-C18:1) in the cytosol. Lysophospholipase L1 (2-acylglycerophosphotidate, n-C18:1) (EC 3.1.1.5), encoded by 552398.3.peg.1712.
- CTP + Glycerol 3-phosphate + proton => CDPglycerol + Diphosphate in the cytosol. glycerol-3-phosphate cytidylyltransferase (EC 2.7.7.39), no gene assigned.
- Glycerol 3-phosphate + Nicotinamide adenine dinucleotide <=> Dihydroxyacetone phosphate + proton + Nicotinamide adenine dinucleotide - reduced in the cytosol. Glycerol-3-Phosphate Dehydrogenase (NAD) (EC 1.1.1.94), encoded by 552398.3.peg.452.
- Dihydroxyacetone phosphate + Water => glycerone + hydrogenphosphate in the cytosol. Alkaline Phosphatase (EC 3.1.3.1), encoded by 552398.3.peg.1925.
- ATP + glycerone => ADP + Dihydroxyacetone phosphate + proton in the cytosol. dihydroxyacetone kinase (EC 2.7.1.29), encoded by 552398.3.peg.2375 and 552398.3.peg.2376.
- Glycerol 3-phosphate + Nicotinamide adenine dinucleotide phosphate => Dihydroxyacetone phosphate + proton + Nicotinamide adenine dinucleotide phosphate - reduced in the cytosol. glycerol-3-phosphate dehydrogenase (NADP) (EC 1.1.1.94), encoded by 552398.3.peg.452.
- sn-Glycero-3-phosphocholine + Water => Choline + Glycerol 3-phosphate + proton in the cytosol. Glycerophosphodiester Phosphodiesterase (Glycerophosphocholine) (EC 3.1.4.2, 3.1.4.46), encoded by 552398.3.peg.1255.
- 1-Acyl-sn-glycero-3-phosphoethanolamine (n-C12:0) + Water => laurate + sn-Glycero-3-phosphoethanolamine + proton in the cytosol. Lysophospholipase L1 (2-acylglycerophosphoethanolamine, n-C12:0) (EC 3.1.1.5), encoded by 552398.3.peg.1712.
- sn-Glycero-3-phosphoethanolamine + Water => Ethanolamine + Glycerol 3-phosphate + proton in the cytosol. Glycerophosphodiester phosphodiesterase (Glycerophosphoethanolamine) (EC 3.1.4.46), encoded by 552398.3.peg.1255.
- 1-Acyl-sn-glycero-3-phosphoethanolamine (n-C14:0) + Water => sn-Glycero-3-phosphoethanolamine + proton + tetradecanoate (n-C14:0) in the cytosol. Lysophospholipase L1 (2-acylglycerophosphoethanolamine, n-C14:0) (EC 3.1.1.5), encoded by 552398.3.peg.1712.
- 1-Acyl-sn-glycero-3-phosphoethanolamine (n-C14:1) + Water => sn-Glycero-3-phosphoethanolamine + proton + tetradecenoate (n-C14:1) in the cytosol. Lysophospholipase L1 (2-acylglycerophosphoethanolamine, n-C14:1) (EC 3.1.1.5), encoded by 552398.3.peg.1712.
- 1-Acyl-sn-glycero-3-phosphoethanolamine (n-C16:0) + Water => sn-Glycero-3-phosphoethanolamine + proton + Hexadecanoate (n-C16:0) in the cytosol. Lysophospholipase L1 (2-acylglycerophosphoethanolamine, n-C16:0) (EC 3.1.1.5), encoded by 552398.3.peg.1712.
- 1-Acyl-sn-glycero-3-phosphoethanolamine (n-C16:1) + Water => sn-Glycero-3-phosphoethanolamine + proton + Hexadecenoate (n-C16:1) in the cytosol. Lysophospholipase L1 (2-acylglycerophosphoethanolamine, n-C16:1) (EC 3.1.1.5), encoded by 552398.3.peg.1712.
- 1-Acyl-sn-glycero-3-phosphoethanolamine (n-C18:0) + Water => sn-Glycero-3-phosphoethanolamine + proton + octadecanoate (n-C18:0) in the cytosol. Lysophospholipase L1 (2-acylglycerophosphoethanolamine, n-C18:0) (EC 3.1.1.5), encoded by 552398.3.peg.1712.
- 1-Acyl-sn-glycero-3-phosphoethanolamine (n-C18:1) + Water => sn-Glycero-3-phosphoethanolamine + proton + octadecenoate (n-C18:1) in the cytosol. Lysophospholipase L1 (2-acylglycerophosphoethanolamine, n-C18:1) (EC 3.1.1.5), encoded by 552398.3.peg.1712.
- 1-Acyl-sn-glycero-3-phosphoglycerol (n-C12:0) + Water => laurate + Glycerophosphoglycerol + proton in the cytosol. Lysophospholipase L1 (2-acylglycerophosphoglycerol, n-C12:0) (EC 3.1.1.5), encoded by 552398.3.peg.1712.
- Glycerophosphoglycerol + Water => Glycerol 3-phosphate + Glycerol + proton in the cytosol. Glycerophosphodiester phosphodiesterase (Glycerophosphoglycerol) (EC 3.1.4.46), encoded by 552398.3.peg.1255.
- 1-Acyl-sn-glycero-3-phosphoglycerol (n-C14:0) + Water => Glycerophosphoglycerol + proton + tetradecanoate (n-C14:0) in the cytosol. Lysophospholipase L1 (2-acylglycerophosphoglycerol, n-C14:0) (EC 3.1.1.5), encoded by 552398.3.peg.1712.
- 1-Acyl-sn-glycero-3-phosphoglycerol (n-C14:1) + Water => Glycerophosphoglycerol + proton + tetradecenoate (n-C14:1) in the cytosol. Lysophospholipase L1 (2-acylglycerophosphoglycerol, n-C14:1) (EC 3.1.1.5), encoded by 552398.3.peg.1712.
- 1-Acyl-sn-glycero-3-phosphoglycerol (n-C16:0) + Water => Glycerophosphoglycerol + proton + Hexadecanoate (n-C16:0) in the cytosol. Lysophospholipase L1 (2-acylglycerophosphoglycerol, n-C16:0) (EC 3.1.1.5), encoded by 552398.3.peg.1712.
- 1-Acyl-sn-glycero-3-phosphoglycerol (n-C16:1) + Water => Glycerophosphoglycerol + proton + Hexadecenoate (n-C16:1) in the cytosol. Lysophospholipase L1 (2-acylglycerophosphoglycerol, n-C16:1) (EC 3.1.1.5), encoded by 552398.3.peg.1712.
- 1-Acyl-sn-glycero-3-phosphoglycerol (n-C18:0) + Water => Glycerophosphoglycerol + proton + octadecanoate (n-C18:0) in the cytosol. Lysophospholipase L1 (2-acylglycerophosphoglycerol, n-C18:0) (EC 3.1.1.5), encoded by 552398.3.peg.1712.
- 1-Acyl-sn-glycero-3-phosphoglycerol (n-C18:1) + Water => Glycerophosphoglycerol + proton + octadecenoate (n-C18:1) in the cytosol. Lysophospholipase L1 (2-acylglycerophosphoglycerol, n-C18:1) (EC 3.1.1.5), encoded by 552398.3.peg.1712.
- 2-dodecanoyl-sn-glycerol 3-phosphate + Water => laurate + Glycerol 3-phosphate + 2 proton in the cytosol. Lysophospholipase L2 (2-acylglycerophosphotidate, n-C12:0) (EC 3.1.1.5), encoded by 552398.3.peg.1712.
- 2-tetradecanoyl-sn-glycerol 3-phosphate + Water => Glycerol 3-phosphate + 2 proton + tetradecanoate (n-C14:0) in the cytosol. Lysophospholipase L2 (2-acylglycerophosphotidate, n-C14:0) (EC 3.1.1.5), encoded by 552398.3.peg.1712.
- 2-tetradec-7-enoyl-sn-glycerol 3-phosphate + Water => Glycerol 3-phosphate + 2 proton + tetradecenoate (n-C14:1) in the cytosol. Lysophospholipase L2 (2-acylglycerophosphotidate, n-C14:1) (EC 3.1.1.5), encoded by 552398.3.peg.1712.
- 2-hexadecanoyl-sn-glycerol 3-phosphate + Water => Glycerol 3-phosphate + 2 proton + Hexadecanoate (n-C16:0) in the cytosol. Lysophospholipase L2 (2-acylglycerophosphotidate, n-C16:0) (EC 3.1.1.5), encoded by 552398.3.peg.1712.
- 2-hexadec-9-enoyl-sn-glycerol 3-phosphate + Water => Glycerol 3-phosphate + 2 proton + Hexadecenoate (n-C16:1) in the cytosol. Lysophospholipase L2 (2-acylglycerophosphotidate, n-C16:1) (EC 3.1.1.5), encoded by 552398.3.peg.1712.
- 2-octadecanoyl-sn-glycerol 3-phosphate + Water => Glycerol 3-phosphate + 2 proton + octadecanoate (n-C18:0) in the cytosol. Lysophospholipase L2 (2-acylglycerophosphotidate, n-C18:0) (EC 3.1.1.5), encoded by 552398.3.peg.1712.
- 2-octadec-11-enoyl-sn-glycerol 3-phosphate + Water => Glycerol 3-phosphate + 2 proton + octadecenoate (n-C18:1) in the cytosol. Lysophospholipase L2 (2-acylglycerophosphotidate, n-C18:1) (EC 3.1.1.5), encoded by 552398.3.peg.1712.
- 2-Acyl-sn-glycero-3-phosphoethanolamine (n-C12:0) + Water => laurate + sn-Glycero-3-phosphoethanolamine + proton in the cytosol. Lysophospholipase L2 (2-acylglycerophosphoethanolamine, n-C12:0) (EC 3.1.1.5), encoded by 552398.3.peg.1712.
- 2-Acyl-sn-glycero-3-phosphoethanolamine (n-C14:0) + Water => sn-Glycero-3-phosphoethanolamine + proton + tetradecanoate (n-C14:0) in the cytosol. Lysophospholipase L2 (2-acylglycerophosphoethanolamine, n-C14:0) (EC 3.1.1.5), encoded by 552398.3.peg.1712.
- 2-Acyl-sn-glycero-3-phosphoethanolamine (n-C14:1) + Water => sn-Glycero-3-phosphoethanolamine + proton + tetradecenoate (n-C14:1) in the cytosol. Lysophospholipase L2 (2-acylglycerophosphoethanolamine, n-C14:1) (EC 3.1.1.5), encoded by 552398.3.peg.1712.
- 2-Acyl-sn-glycero-3-phosphoethanolamine (n-C16:0) + Water => sn-Glycero-3-phosphoethanolamine + proton + Hexadecanoate (n-C16:0) in the cytosol. Lysophospholipase L2 (2-acylglycerophosphoethanolamine, n-C16:0) (EC 3.1.1.5), encoded by 552398.3.peg.1712.
- 2-Acyl-sn-glycero-3-phosphoethanolamine (n-C16:1) + Water => sn-Glycero-3-phosphoethanolamine + proton + Hexadecenoate (n-C16:1) in the cytosol. Lysophospholipase L2 (2-acylglycerophosphoethanolamine, n-C16:1) (EC 3.1.1.5), encoded by 552398.3.peg.1712.
- 2-Acyl-sn-glycero-3-phosphoethanolamine (n-C18:0) + Water => sn-Glycero-3-phosphoethanolamine + proton + octadecanoate (n-C18:0) in the cytosol. Lysophospholipase L2 (2-acylglycerophosphoethanolamine, n-C18:0) (EC 3.1.1.5), encoded by 552398.3.peg.1712.
- 2-Acyl-sn-glycero-3-phosphoethanolamine (n-C18:1) + Water => sn-Glycero-3-phosphoethanolamine + proton + octadecenoate (n-C18:1) in the cytosol. Lysophospholipase L2 (2-acylglycerophosphoethanolamine, n-C18:1) (EC 3.1.1.5), encoded by 552398.3.peg.1712.
- 2-Acyl-sn-glycero-3-phosphoglycerol (n-C12:0) + Water => laurate + Glycerophosphoglycerol + proton in the cytosol. Lysophospholipase L2 (2-acylglycerophosphoglycerol, n-C12:0) (EC 3.1.1.5), encoded by 552398.3.peg.1712.
- 2-Acyl-sn-glycero-3-phosphoglycerol (n-C14:0) + Water => Glycerophosphoglycerol + proton + tetradecanoate (n-C14:0) in the cytosol. Lysophospholipase L2 (2-acylglycerophosphoglycerol, n-C14:0) (EC 3.1.1.5), encoded by 552398.3.peg.1712.
- 2-Acyl-sn-glycero-3-phosphoglycerol (n-C14:1) + Water => Glycerophosphoglycerol + proton + tetradecenoate (n-C14:1) in the cytosol. Lysophospholipase L2 (2-acylglycerophosphoglycerol, n-C14:1) (EC 3.1.1.5), encoded by 552398.3.peg.1712.
- 2-Acyl-sn-glycero-3-phosphoglycerol (n-C16:0) + Water => Glycerophosphoglycerol + proton + Hexadecanoate (n-C16:0) in the cytosol. Lysophospholipase L2 (2-acylglycerophosphoglycerol, n-C16:0) (EC 3.1.1.5), encoded by 552398.3.peg.1712.
- 2-Acyl-sn-glycero-3-phosphoglycerol (n-C16:1) + Water => Glycerophosphoglycerol + proton + Hexadecenoate (n-C16:1) in the cytosol. Lysophospholipase L2 (2-acylglycerophosphoglycerol, n-C16:1) (EC 3.1.1.5), encoded by 552398.3.peg.1712.
- 2-Acyl-sn-glycero-3-phosphoglycerol (n-C18:0) + Water => Glycerophosphoglycerol + proton + octadecanoate (n-C18:0) in the cytosol. Lysophospholipase L2 (2-acylglycerophosphoglycerol, n-C18:0) (EC 3.1.1.5), encoded by 552398.3.peg.1712.
- 2-Acyl-sn-glycero-3-phosphoglycerol (n-C18:1) + Water => Glycerophosphoglycerol + proton + octadecenoate (n-C18:1) in the cytosol. Lysophospholipase L2 (2-acylglycerophosphoglycerol, n-C18:1) (EC 3.1.1.5), encoded by 552398.3.peg.1712.

Genes: 552398.3.peg.63, 552398.3.peg.734, 552398.3.peg.1925, 552398.3.peg.1114, 552398.3.peg.1044, 552398.3.peg.2375, 552398.3.peg.2376, 552398.3.peg.1210, 552398.3.peg.453, 552398.3.peg.452, 552398.3.peg.1257, 552398.3.peg.2349, 552398.3.peg.1255, 552398.3.peg.1712, 552398.3.peg.2988